One subsystem of EMBL GEMs Herbaspirillum rhizosphaerae UMS 37, a genome-scale metabolic model of Herbaspirillum rhizosphaerae UMS 37: 3 reactions and 6 genes.
The model file names no subsystems; reactions are grouped by the subsystem or pathway that their identifiers have in BiGG, VMH, KEGG or MetaCyc, so a group may be only a fragment of its pathway.

- Glycolate + O2 → Glyoxylate + Hydrogen peroxide in the cytosol. Glycolate oxidase (EC 1.1.3.15), encoded by WP_050476574.1 or (WP_050479529.1 and WP_050479530.1 and WP_050479531.1).
- Glyoxylate + H2O + Nicotinamide adenine dinucleotide → 2 H+ + Nicotinamide adenine dinucleotide - reduced + Oxalate in the cytosol. Glyoxylate oxidase, encoded by WP_050477628.1.
- Glycine + H2O + O2 → Glyoxylate + Hydrogen peroxide + Ammonium in the cytosol. Glycine oxidase (EC 1.4.3.19, 1.4.3.3), encoded by WP_050479178.1.

Subsystem: Glyoxylate and dicarboxylate metabolism